Glycine, serine and threonine metabolism - Rickettsia massiliae MTU5
KEGG pathway rms00260
Organism: Rickettsia massiliae MTU5 (Prokaryotes > Bacteria > Alphaproteobacteria > Rickettsia)
Genes are placed on KEGG's reference pathway by orthology. The organism may not use every step.
Class: Metabolism > Amino acid metabolism

Reactions
- L-Aspartate => 4-Phospho-L-aspartate. ATP + L-Aspartate <=> ADP + 4-Phospho-L-aspartate (R00480, EC 2.7.2.4). Catalysed by aspartate kinase: lysC (RMA_1188).
- 4-Phospho-L-aspartate => L-Aspartate 4-semialdehyde. L-Aspartate 4-semialdehyde + Orthophosphate + NADP+ <=> 4-Phospho-L-aspartate + NADPH + H+ (R02291, EC 1.2.1.11). Catalysed by aspartate-semialdehyde dehydrogenase: asd (RMA_0439).
- Glycine <=> L-Serine. 5,10-Methylenetetrahydrofolate + Glycine + H2O <=> Tetrahydrofolate + L-Serine (R00945, EC 2.1.2.1). Catalysed by glycine hydroxymethyltransferase: glyA (RMA_1172).
- Dihydrolipoylprotein => Lipoylprotein. Dihydrolipoylprotein + NAD+ <=> Lipoylprotein + NADH + H+ (R03815, EC 1.8.1.4). Catalysed by dihydrolipoyl dehydrogenase: lpdA2 (RMA_0786), lpdA1 (RMA_1256).
- Glycine => 5-Aminolevulinate. Succinyl-CoA + Glycine <=> 5-Aminolevulinate + CoA + CO2 (R00830, EC 2.3.1.37). Catalysed by 5-aminolevulinate synthase: hemA (RMA_1326).
- L-Serine => Phosphatidylserine. CDP-diacylglycerol + L-Serine <=> CMP + Phosphatidylserine (R01800, EC 2.7.8.8). Catalysed by CDP-diacylglycerol---serine O-phosphatidyltransferase: pssA (RMA_0333).
